Pathway: RNA polymerase - Paroceanicella profunda
KEGG pathway ppru03020
Organism: Paroceanicella profunda (Prokaryotes > Bacteria > Alphaproteobacteria > Paroceanicella)
The steps and any description are KEGG's general ones. This genome's genes are matched to them by orthology.
Class: Genetic Information Processing > Transcription

Genes
- rpoB (FDP22_01745): DNA-directed RNA polymerase subunit beta [K03043; EC 2.7.7.6]
- rpoC (FDP22_01740): DNA-directed RNA polymerase subunit beta' [K03046; EC 2.7.7.6]
- FDP22_01590: DNA-directed RNA polymerase subunit alpha [K03040; EC 2.7.7.6]
- FDP22_10540: DNA-directed RNA polymerase subunit omega [K03060; EC 2.7.7.6]
